EMBL GEMs Serinicoccus profundi MCCC 1A05965: Fatty acid activation
Organism: Serinicoccus profundi MCCC 1A05965
3 reactions and 3 genes.
The model file names no subsystems; reactions are grouped by the subsystem or pathway that their identifiers have in BiGG, VMH, KEGG or MetaCyc, so a group may be only a fragment of its pathway.

reaction | equation | compartment | EC | gene rule | PMID
Fatty acid  CoA ligase  hexadecanoate | ATP + CoA + Hexadecanoate (n-C16:0) -> AMP + Palmitoyl-CoA (n-C16:0CoA) + Diphosphate | cytosol | 6.2.1.3 | WP_010146482.1 or WP_010149263.1 or WP_010149442.1 | -
Fatty acid  CoA ligase  hexadecenoate | ATP + CoA + Hexadecenoate (n-C16:1) -> AMP + Hexadecenoyl-CoA (n-C16:1CoA) + Diphosphate | cytosol | - | WP_010149263.1 or WP_010149442.1 | -
Fatty acid  CoA ligase  octadecenoate | ATP + CoA + Octadecenoate (n-C18:1) -> AMP + Octadecenoyl-CoA (n-C18:1CoA) + Diphosphate | cytosol | - | WP_010149263.1 or WP_010149442.1 | -